Carbohydrate-active enzymes of one genome, by CAZy family (locus or protein name [GenBank protein]).
Glycoside Hydrolases (GH) in 44 proteins; GlycosylTransferases (GT) in 169 proteins; Polysaccharide Lyases (PL) in 2 proteins; Carbohydrate Esterases (CE) in 1 proteins; Auxiliary Activitys (AA) in 3 proteins; Carbohydrate-Binding Modules (CBM) in 18 proteins

GH2 (1): BATHY1_LOCUS1297 [CAL6302709.1]
GH5 (3): BATHY1_LOCUS2501 [CAL6333498.1]; BATHY1_LOCUS6564 [CAL6433098.1]; BATHY1_LOCUS2283 [CAL6328217.1]
GH13 (2): BATHY1_LOCUS6300 (fragment) [CAL6425772.1]; BATHY1_LOCUS3509 [CAL6357847.1]
GH14 (3): BATHY1_LOCUS7140 [CAL6446109.1]; BATHY1_LOCUS6950 [CAL6442761.1]; BATHY1_LOCUS3170 [CAL6349906.1]
GH18 (1): BATHY1_LOCUS1917 [CAL6319101.1]
GH28 (1): BATHY1_LOCUS2801 [CAL6340531.1]
GH31 (3): BATHY1_LOCUS3117 [CAL6348090.1]; BATHY1_LOCUS2999 [CAL6345218.1]; BATHY1_LOCUS5755 [CAL6412394.1]
GH33 (3): BATHY1_LOCUS4818 (fragment) [CAL6389900.1]; BATHY1_LOCUS2036 [CAL6322062.1]; BATHY1_LOCUS6763 [CAL6437392.1]
GH36 (1): BATHY1_LOCUS5035 (fragment) [CAL6395030.1]
GH37 (1): BATHY1_LOCUS4272 [CAL6376327.1]
GH47 (3): BATHY1_LOCUS2396 (fragment) [CAL6331087.1]; BATHY1_LOCUS4038 (fragment) [CAL6370834.1]; BATHY1_LOCUS2384 [CAL6330798.1]
GH77 (1): BATHY1_LOCUS1400 [CAL6305999.1]
GHnc (16): BATHY1_LOCUS2809 [CAL6340725.1]; BATHY1_LOCUS2684 [CAL6337769.1]; BATHY1_LOCUS1813 [CAL6316751.1]; BATHY1_LOCUS1190 [CAL6299808.1]; BATHY1_LOCUS4444 [CAL6380893.1]; BATHY1_LOCUS6683 [CAL6435725.1]; BATHY1_LOCUS6429 [CAL6429793.1]; BATHY1_LOCUS705 [CAL6287270.1]; BATHY1_LOCUS5392 [CAL6403850.1]; BATHY1_LOCUS1811 [CAL6316725.1]; BATHY1_LOCUS1828 [CAL6317072.1]; BATHY1_LOCUS5501 [CAL6406424.1]; BATHY1_LOCUS285 [CAL6275895.1]; BATHY1_LOCUS3819 [CAL6365815.1]; BATHY1_LOCUS1520 [CAL6309554.1]; BATHY1_LOCUS2960 [CAL6344234.1]
GT1 (2): BATHY1_LOCUS465 [CAL6281380.1]; BATHY1_LOCUS3368 (fragment) [CAL6354553.1]
GT2 (8): BATHY1_LOCUS2697 [CAL6338071.1]; BATHY1_LOCUS418 [CAL6280256.1]; BATHY1_LOCUS1079 (fragment) [CAL6296663.1]; BATHY1_LOCUS3729 [CAL6363037.1]; BATHY1_LOCUS3019 [CAL6345694.1]; BATHY1_LOCUS2975 [CAL6344594.1]; BATHY1_LOCUS5425 [CAL6404671.1]; BATHY1_LOCUS771 [CAL6288735.1]
GT4 (8): BATHY1_LOCUS5923 [CAL6416883.1]; BATHY1_LOCUS4633 [CAL6385304.1]; BATHY1_LOCUS383 [CAL6278248.1]; BATHY1_LOCUS1326 (fragment) [CAL6303680.1]; BATHY1_LOCUS1326 [CAL6303730.1]; BATHY1_LOCUS1326 (fragment) [CAL6303707.1]; BATHY1_LOCUS5649 [CAL6409913.1]; BATHY1_LOCUS3353 [CAL6354204.1]
GT5 (4): BATHY1_LOCUS6979 [CAL6443344.1]; BATHY1_LOCUS1971 [CAL6320370.1]; BATHY1_LOCUS5111 [CAL6396817.1]; BATHY1_LOCUS2090 [CAL6323432.1]
GT8 (1): BATHY1_LOCUS4670 [CAL6386158.1]
GT20 (2): BATHY1_LOCUS2649 [CAL6336997.1]; BATHY1_LOCUS6068 [CAL6420382.1]
GT22 (2): BATHY1_LOCUS4880 (fragment) [CAL6391240.1]; BATHY1_LOCUS3917 (fragment) [CAL6368019.1]
GT23 (1): BATHY1_LOCUS1279 [CAL6302011.1]
GT24 (1): BATHY1_LOCUS2552 [CAL6334698.1]
GT28 (1): BATHY1_LOCUS1308 (fragment) [CAL6303103.1]
GT29 (3): BATHY1_LOCUS5766 (fragment) [CAL6412642.1]; BATHY1_LOCUS3986 (fragment) [CAL6369610.1]; BATHY1_LOCUS4259 [CAL6376010.1]
GT32 (2): BATHY1_LOCUS409 [CAL6280088.1]; BATHY1_LOCUS336 [CAL6277083.1]
GT33 (1): BATHY1_LOCUS1908 [CAL6318922.1]
GT34 (2): BATHY1_LOCUS3249 [CAL6351764.1]; BATHY1_LOCUS183 [CAL6273508.1]
GT35 (1): BATHY1_LOCUS2354 [CAL6329946.1]
GT47 (3): BATHY1_LOCUS3041 (fragment) [CAL6346205.1]; BATHY1_LOCUS4457 [CAL6381231.1]; BATHY1_LOCUS2510 (fragment) [CAL6333717.1]
GT48+GT48 (1): BATHY1_LOCUS3569 (fragment) [CAL6359264.1]
GT49 (1): BATHY1_LOCUS371 [CAL6277972.1]
GT50 (1): BATHY1_LOCUS6461 [CAL6430556.1]
GT64 (1): BATHY1_LOCUS2120 (fragment) [CAL6324109.1]
GT66 (1): BATHY1_LOCUS4118 (fragment) [CAL6372684.1]
GT71 (1): BATHY1_LOCUS2702 (fragment) [CAL6338196.1]
GT76 (1): BATHY1_LOCUS6823 [CAL6438680.1]
GT77 (6): BATHY1_LOCUS5746 [CAL6412181.1]; BATHY1_LOCUS33 [CAL6269818.1]; BATHY1_LOCUS1518 [CAL6309503.1]; BATHY1_LOCUS4245 [CAL6375692.1]; BATHY1_LOCUS2994 [CAL6345090.1]; BATHY1_LOCUS5912 [CAL6416612.1]
GT77+GT77 (1): BATHY1_LOCUS5005 (fragment) [CAL6394293.1]
GT95 (5): BATHY1_LOCUS5447 [CAL6405171.1]; BATHY1_LOCUS3645 [CAL6361135.1]; BATHY1_LOCUS1196 [CAL6299955.1]; BATHY1_LOCUS6158 [CAL6422517.1]; BATHY1_LOCUS6194 [CAL6423375.1]
GT96 (2): BATHY1_LOCUS2831 [CAL6341262.1]; BATHY1_LOCUS5748 [CAL6412218.1]
GT116 (1): BATHY1_LOCUS5084 (fragment) [CAL6396204.1]
GTnc (96): BATHY1_LOCUS5309 [CAL6401376.1]; BATHY1_LOCUS6735 (fragment) [CAL6436780.1]; BATHY1_LOCUS6789 [CAL6437964.1]; BATHY1_LOCUS3745 [CAL6363398.1]; BATHY1_LOCUS7075 [CAL6445196.1]; BATHY1_LOCUS3478 [CAL6357076.1]; BATHY1_LOCUS6558 [CAL6432968.1]; BATHY1_LOCUS2146 [CAL6324712.1]; BATHY1_LOCUS5406 (fragment) [CAL6404198.1]; BATHY1_LOCUS3969 [CAL6369210.1]; BATHY1_LOCUS1673 [CAL6313162.1]; BATHY1_LOCUS6313 [CAL6426111.1]; BATHY1_LOCUS208 (fragment) [CAL6274098.1]; BATHY1_LOCUS3423 [CAL6355859.1]; BATHY1_LOCUS2156 [CAL6324944.1]; BATHY1_LOCUS5675 [CAL6410549.1]; BATHY1_LOCUS5918 [CAL6416761.1]; BATHY1_LOCUS4293 [CAL6376837.1]; BATHY1_LOCUS2411 [CAL6331445.1]; BATHY1_LOCUS5416 [CAL6404447.1]; BATHY1_LOCUS2952 [CAL6344057.1]; BATHY1_LOCUS6890 [CAL6441425.1]; BATHY1_LOCUS2175 [CAL6325390.1]; BATHY1_LOCUS1842 [CAL6317371.1]; BATHY1_LOCUS5680 [CAL6410669.1]; BATHY1_LOCUS267 [CAL6275458.1]; BATHY1_LOCUS1382 (fragment) [CAL6305407.1]; BATHY1_LOCUS3268 [CAL6352174.1]; BATHY1_LOCUS1951 [CAL6319942.1]; BATHY1_LOCUS879 [CAL6292004.1]; BATHY1_LOCUS2654 [CAL6337116.1]; BATHY1_LOCUS5551 [CAL6407596.1]; BATHY1_LOCUS1752 [CAL6315296.1]; BATHY1_LOCUS4640 [CAL6385454.1]; BATHY1_LOCUS676 [CAL6286558.1]; BATHY1_LOCUS3784 [CAL6365069.1]; BATHY1_LOCUS3226 [CAL6351244.1]; BATHY1_LOCUS2237 [CAL6327122.1]; BATHY1_LOCUS2047 [CAL6322328.1]; BATHY1_LOCUS5603 [CAL6408819.1]; BATHY1_LOCUS4395 [CAL6379756.1]; BATHY1_LOCUS797 [CAL6290085.1]; BATHY1_LOCUS6620 (fragment) [CAL6434408.1]; BATHY1_LOCUS499 [CAL6282182.1]; BATHY1_LOCUS1964 (fragment) [CAL6320207.1]; BATHY1_LOCUS2581 [CAL6335343.1]; BATHY1_LOCUS930 [CAL6293234.1]; BATHY1_LOCUS3258 [CAL6351955.1]; BATHY1_LOCUS3512 [CAL6357872.1]; BATHY1_LOCUS3196 [CAL6350515.1]; BATHY1_LOCUS6676 [CAL6435624.1]; BATHY1_LOCUS2032 [CAL6321961.1]; BATHY1_LOCUS320 [CAL6276710.1]; BATHY1_LOCUS7196 [CAL6446796.1]; BATHY1_LOCUS1267 [CAL6301710.1]; BATHY1_LOCUS5654 [CAL6410032.1]; BATHY1_LOCUS4117 [CAL6372660.1]; BATHY1_LOCUS2617 [CAL6336220.1]; BATHY1_LOCUS2138 [CAL6324517.1]; BATHY1_LOCUS2140 (fragment) [CAL6324566.1]; BATHY1_LOCUS7077 [CAL6445234.1]; BATHY1_LOCUS6449 [CAL6430251.1]; BATHY1_LOCUS7026 [CAL6444294.1]; BATHY1_LOCUS3436 [CAL6356167.1]; BATHY1_LOCUS2408 (fragment) [CAL6331376.1]; BATHY1_LOCUS2416 (fragment) [CAL6331626.1]; BATHY1_LOCUS6652 [CAL6435174.1]; BATHY1_LOCUS1866 [CAL6317962.1]; BATHY1_LOCUS4145 (fragment) [CAL6373307.1]; BATHY1_LOCUS254 (fragment) [CAL6275183.1]; BATHY1_LOCUS3299 [CAL6352922.1]; BATHY1_LOCUS4122 [CAL6372784.1]; BATHY1_LOCUS640 [CAL6285625.1]; BATHY1_LOCUS5318 [CAL6402066.1]; BATHY1_LOCUS6550 [CAL6432808.1]; BATHY1_LOCUS357 [CAL6277616.1]; BATHY1_LOCUS3966 [CAL6369140.1]; BATHY1_LOCUS3658 [CAL6361428.1]; BATHY1_LOCUS5815 [CAL6414326.1]; BATHY1_LOCUS424 [CAL6280388.1]; BATHY1_LOCUS271 [CAL6275558.1]; BATHY1_LOCUS1108 [CAL6297299.1]; BATHY1_LOCUS1124 [CAL6297638.1]; BATHY1_LOCUS34 [CAL6269849.1]; BATHY1_LOCUS608 [CAL6284845.1]; BATHY1_LOCUS852 [CAL6291429.1]; BATHY1_LOCUS2218 [CAL6326434.1]; BATHY1_LOCUS6858 [CAL6440711.1]; BATHY1_LOCUS6816 [CAL6438511.1]; BATHY1_LOCUS2149 [CAL6324782.1]; BATHY1_LOCUS3446 [CAL6356386.1]; BATHY1_LOCUS68 [CAL6270680.1]; BATHY1_LOCUS2483 [CAL6333126.1]; BATHY1_LOCUS3555 [CAL6358912.1]; BATHY1_LOCUS2943 [CAL6343859.1]; BATHY1_LOCUS5541 [CAL6407367.1]
GTnc+GT2 (2): BATHY1_LOCUS996 [CAL6294698.1]; BATHY1_LOCUS101 [CAL6271505.1]
GTnc+GT41 (1): BATHY1_LOCUS2589 [CAL6335531.1]
PL17 (2): BATHY1_LOCUS3155 (fragment) [CAL6349549.1]; BATHY1_LOCUS3154 (fragment) [CAL6349524.1]
CEnc (1): BATHY1_LOCUS1038 [CAL6295654.1]
AA2 (1): BATHY1_LOCUS3195 (fragment) [CAL6350490.1]
AAnc (2): BATHY1_LOCUS4350 [CAL6378686.1]; BATHY1_LOCUS3287 [CAL6352640.1]
CBM1+CBM1+CBM1+CBM1 (1): BATHY1_LOCUS2726 [CAL6338771.1]
CBM20 (3): BATHY1_LOCUS4989 [CAL6393817.1]; BATHY1_LOCUS417 [CAL6280233.1]; BATHY1_LOCUS4869 [CAL6390969.1]
CBM41+CBM48+GH13 (1): BATHY1_LOCUS6494 [CAL6431379.1]
CBM45 (1): BATHY1_LOCUS4409 [CAL6380084.1]
CBM45+CBM45 (1): BATHY1_LOCUS2189 [CAL6325746.1]
CBM48 (2): BATHY1_LOCUS5950 [CAL6417496.1]; BATHY1_LOCUS590 [CAL6284390.1]
CBM48+GH13 (4): BATHY1_LOCUS1800 [CAL6316432.1]; BATHY1_LOCUS931 [CAL6293267.1]; BATHY1_LOCUS6659 [CAL6435311.1]; BATHY1_LOCUS5524 [CAL6406963.1]
CBM50 (1): BATHY1_LOCUS6453 [CAL6430349.1]
CBM53+CBM53+CBM53+GT5 (1): BATHY1_LOCUS2092 (fragment) [CAL6323483.1]
CBM53+CBM53+GT5 (2): BATHY1_LOCUS5128 [CAL6397234.1]; BATHY1_LOCUS1869 [CAL6318034.1]

Name of this entry: Bathycoccus prasinos H718.